Chromatin organisation > histone chaperone activities > HIRA histone chaperone complex > component UBN
Physcomitrium patens, MapMan bin assignment (PLAZA 5.0)

Identifier: 12.2.3.2
Parent bin: Chromatin organisation > histone chaperone activities > HIRA histone chaperone complex

Genes assigned to this bin (2):
- LOC112280438 (ubinuclein-1)
- LOC112290487 (ubinuclein-1)
